Galactose metabolism in Flintibacter hominis

Class: Carbohydrate metabolism. Proteins placed by automatic annotation (unreviewed entries).

Member: UDP-glucose--hexose-1-phosphate uridylyltransferase (EC 2.7.7.12). Genes: galT (H8S11_02365, A0A8J6J835)
  alpha-D-galactose 1-phosphate + UDP-alpha-D-glucose = alpha-D-glucose 1-phosphate + UDP-alpha-D-galactose [RHEA:13989]
Member: UDP-glucose 4-epimerase (EC 5.1.3.2). Genes: galE (H8S11_02360, A0A8J6IZH4)
  UDP-alpha-D-glucose = UDP-alpha-D-galactose [RHEA:22168]
